# A0A0G2JTT4
Organism: Rattus norvegicus (translated from human by orthology)
Evidence: text mining, prediction, high-throughput screens or automatic expansion of pathway diagrams; not curated as such by hand
Identifier: A0A0G2JTT4

Text-mined or predicted regulation:
1. Transcription factors without a cited paper, each regulates transcription of A0A0G2JTT4: A0A0G2JXN7, A6HIJ2, Bach2, Mafb, Myod1, Nr2c2, Relb, Rxra, Sox13 [ReMap, DoRothEA confidence D]; A0A8I5ZMQ8, Ets1, Foxa1, Hnf4a, Spi1, Tfap2c [PAZAR, DoRothEA confidence D]; Esr1 [JASPAR, PAZAR, ReMap, DoRothEA confidence B]; Fos [JASPAR, PAZAR, DoRothEA confidence C]; Foxm1 [HOCOMOCO, ReMap, DoRothEA confidence C]; Gata2 [HOCOMOCO, JASPAR, PAZAR, DoRothEA confidence C]; Gata3 [HOCOMOCO, PAZAR, DoRothEA confidence C]; Jun, Jund, Six5 [ENCODE-proximal]; Mitf [ARACNe-GTEx, PAZAR, DoRothEA confidence D]